# Lipid metabolism > glycerolipid biosynthesis > phosphatidylcholine > choline homeostasis

Organism: Elaeis guineensis
Source: MapMan bin assignment (PLAZA 5.0)

Lipid metabolism > glycerolipid biosynthesis > phosphatidylcholine > choline homeostasis > phosphocholine phosphatase (5):
p5.00_sc00001_p0101, p5.00_sc08194_p0001, p5.00_sc00116_p0029, p5.00_sc00116_p0028, p5.00_sc00166_p0066

Lipid metabolism > glycerolipid biosynthesis > phosphatidylcholine > choline homeostasis > choline kinase (3):
p5.00_sc00028_p0008 p5.00_sc00039_p0081 p5.00_sc00104_p0066

Identifier: 5.2.5.5
Parent bin: Lipid metabolism > glycerolipid biosynthesis > phosphatidylcholine
Child terms with annotated genes: Lipid metabolism > glycerolipid biosynthesis > phosphatidylcholine > choline homeostasis > phosphocholine phosphatase (5); Lipid metabolism > glycerolipid biosynthesis > phosphatidylcholine > choline homeostasis > choline kinase (3)
